Riboflavin biosynthesis in Pseudomonas protegens CHA0

Class: Cofactor biosynthesis. Proteins placed by automatic annotation (unreviewed entries).

Sub-pathway: 2-hydroxy-3-oxobutyl phosphate from D-ribulose 5-phosphate
Step 1 of 1: 3,4-dihydroxy-2-butanone-4-phosphate synthase (EC 4.1.99.12). Genes: ribB (PFLCHA0_c54720, A0A2C9EU59)
  D-ribulose 5-phosphate = (2S)-2-hydroxy-3-oxobutyl phosphate + formate + H(+) [RHEA:18457]

Sub-pathway: 5-amino-6-(D-ribitylamino)uracil from GTP
Step 1 of 4: GTP cyclohydrolase II (EC 3.5.4.25). Genes: ribA1 (PFLCHA0_c10540, A0A2C9EGR7), ribA2 (PFLCHA0_c54660, A0A2C9EU56)
  GTP + 4 H2O = 2,5-diamino-6-hydroxy-4-(5-phosphoribosylamino)-pyrimidine + formate + 2 phosphate + 3 H(+) [RHEA:23704]
Step 2 of 4: diaminohydroxyphosphoribosylaminopyrimidine deaminase (EC 3.5.4.26); 5-amino-6-(5-phosphoribosylamino)uracil reductase (EC 1.1.1.193). Genes: ribD1 (PFLCHA0_c10520, A0A2C9EGR8), ribD2 (PFLCHA0_c54740, A0A2C9EU62)
  2,5-diamino-6-hydroxy-4-(5-phosphoribosylamino)-pyrimidine + H2O + H(+) = 5-amino-6-(5-phospho-D-ribosylamino)uracil + NH4(+) [RHEA:21868]
  5-amino-6-(5-phospho-D-ribitylamino)uracil + NADP(+) = 5-amino-6-(5-phospho-D-ribosylamino)uracil + NADPH + H(+) [RHEA:17845]

Sub-pathway: riboflavin from 2-hydroxy-3-oxobutyl phosphate and 5-amino-6-(D-ribitylamino)uracil
Step 1 of 2: 6,7-dimethyl-8-ribityllumazine synthase (EC 2.5.1.78). Genes: ribH1 (PFLCHA0_c45800, A0A2C9ERU8), ribH2 (PFLCHA0_c54710, A0A2C9EUC5)
  (2S)-2-hydroxy-3-oxobutyl phosphate + 5-amino-6-(D-ribitylamino)uracil = 6,7-dimethyl-8-(1-D-ribityl)lumazine + phosphate + 2 H2O + H(+) [RHEA:26152]
